# Lipid metabolism > lipid A biosynthesis > UDP-N-acetylglucosamine O-acyltransferase (LpxA)

Organism: Brassica oleracea
Source: MapMan bin assignment (PLAZA 5.0)

Genes assigned to this bin (3):
- BolC1t00956H
- BolC1t00940H
- BolC3t21232H

Identifier: 5.6.1
Parent bin: Lipid metabolism > lipid A biosynthesis
